Biosynthesis of siderophore group nonribosomal peptides - Nocardia sputorum
KEGG pathway nspu01053
Organism: Nocardia sputorum (Prokaryotes > Bacteria > Actinomycetota > Nocardia)
Projected from a reference pathway through KEGG orthologs, so not all of it need apply to this organism.
Class: Metabolism > Metabolism of terpenoids and polyketides

## Reactions
Chorismate <=> Isochorismate (R01717, EC 5.4.4.2). Catalysed by isochorismate synthase: IFM12276_61170.
2,3-Dihydroxybenzoate => Enterochelin. 6 ATP + 3 2,3-Dihydroxybenzoate + 3 L-Serine <=> Enterochelin + 6 AMP + 6 Diphosphate (R07644, EC 6.3.2.14). Catalysed by enterobactin synthetase component D / holo-[acyl-carrier protein] synthase: IFM12276_16270.
Isochorismate => Salicylate. Isochorismate <=> Salicylate + Pyruvate (R06602, EC 4.2.99.21). Catalysed by salicylate synthetase: IFM12276_03560.

## Other genes on the map
/: holo-[acyl-carrier protein] synthase [EC:6.3.2.14 2.7.8.7]
IFM12276_03570: 2,3-dihydroxybenzoate-AMP ligase [K04787; EC 6.3.2.-]
IFM12276_55430: putative phenyloxazoline synthase MbtB [K04788]
IFM12276_55450: putative peptide synthetase MbtE [K04789]
IFM12276_55480: putative polyketide synthase MbtC [K04790]
IFM12276_55470: putative polyketide synthase MbtD [K04791]
IFM12276_55460: putative peptide synthetase MbtF [K04792]
mbtG (IFM12276_55510): L-lysine N6-monooxygenase MbtG [K04793]
